Carbohydrate-active enzymes of one genome, by CAZy family (locus or protein name [GenBank protein]).
Glycoside Hydrolases (GH) in 49 proteins; GlycosylTransferases (GT) in 45 proteins; Carbohydrate Esterases (CE) in 3 proteins; Carbohydrate-Binding Modules (CBM) in 6 proteins

GH1 (1): QNO21_00450 [WIM22547.1]
GH2 (3): QNO21_02655 [WIM22957.1]; QNO21_02425 [WIM22913.1]; QNO21_12755 [WIM21973.1]
GH3 (4): QNO21_14320 (fragment) [WIM23960.1]; QNO21_01560 [WIM22751.1]; QNO21_06585 [WIM23681.1]; QNO21_13355 [WIM22083.1]
GH6 (1): QNO21_01915 [WIM22817.1]
GH10 (2): QNO21_01325 [WIM22706.1]; QNO21_14760 [WIM22347.1]
GH13 (7): QNO21_07735 [WIM21029.1]; QNO21_10290 [WIM21509.1]; QNO21_01365 (TreY) [WIM22714.1]; QNO21_00405 [WIM22538.1]; QNO21_01050 (TreS) [WIM22654.1]; QNO21_06995 (GlgX) [WIM23756.1]; QNO21_07000 [WIM23757.1]
GH13+GH13 (1): QNO21_13630 (PulA) [WIM23954.1]
GH15 (1): QNO21_11510 [WIM21736.1]
GH16 (1): QNO21_03740 [WIM23159.1]
GH20 (1): QNO21_13030 [WIM22024.1]
GH29 (2): QNO21_07415 [WIM23832.1]; QNO21_07450 [WIM23839.1]
GH31 (1): QNO21_00445 (YicI) [WIM22546.1]
GH35 (3): QNO21_09770 [WIM21411.1]; QNO21_13310 [WIM22076.1]; QNO21_13010 [WIM22020.1]
GH36 (3): QNO21_10295 [WIM21510.1]; QNO21_10220 [WIM21496.1]; QNO21_02450 [WIM22918.1]
GH38 (1): QNO21_11460 [WIM21727.1]
GH39 (1): QNO21_08220 [WIM21120.1]
GH42 (4): QNO21_08890 [WIM21240.1]; QNO21_10195 [WIM21492.1]; QNO21_13135 [WIM22043.1]; QNO21_01125 [WIM22669.1]
GH51 (2): QNO21_03860 [WIM23182.1]; QNO21_13195 [WIM22054.1]
GH53+CBM61+CBM61 (1): QNO21_08805 [WIM21224.1]
GH65 (1): QNO21_11080 [WIM21655.1]
GH113 (1): QNO21_02420 [WIM22912.1]
GH140 (1): QNO21_01200 [WIM22681.1]
GH159 (1): QNO21_13235 [WIM22061.1]
GH176 (1): QNO21_09740 [WIM21405.1]
GT2 (24): QNO21_11360 [WIM21708.1]; QNO21_07880 [WIM21053.1]; QNO21_08270 [WIM21129.1]; QNO21_03780 [WIM23166.1]; QNO21_02955 [WIM23013.1]; QNO21_00795 [WIM22609.1]; QNO21_02990 [WIM23020.1]; QNO21_02920 [WIM23006.1]; QNO21_02975 [WIM23017.1]; QNO21_03765 [WIM23164.1]; QNO21_13590 [WIM22127.1]; QNO21_01905 [WIM22815.1]; QNO21_03000 [WIM23022.1]; QNO21_05200 [WIM23433.1]; QNO21_00145 [WIM23967.1]; QNO21_03015 [WIM23025.1]; QNO21_03005 [WIM23023.1]; QNO21_02950 [WIM23012.1]; QNO21_00245 [WIM22507.1]; QNO21_02985 [WIM23019.1]; QNO21_03040 [WIM23030.1]; QNO21_00150 [WIM22488.1]; QNO21_03035 [WIM23029.1]; QNO21_03775 [WIM23868.1]
GT4 (8): QNO21_01185 [WIM22678.1]; QNO21_01995 (fragment) [WIM22831.1]; QNO21_14530 [WIM22305.1]; QNO21_14525 [WIM23961.1]; QNO21_02210 [WIM22872.1]; QNO21_01980 (fragment) [WIM22828.1]; QNO21_05325 (GlgA) [WIM23457.1]; QNO21_01195 [WIM22680.1]
GT20 (1): QNO21_07505 (OtsA) [WIM20986.1]
GT26 (1): QNO21_01985 [WIM22829.1]
GT28 (1): QNO21_04830 (MurG) [WIM23361.1]
GT32 (1): QNO21_15155 [WIM22423.1]
GT35 (1): QNO21_04665 [WIM23876.1]
GT39 (1): QNO21_08915 [WIM21245.1]
GT51 (1): QNO21_10995 [WIM21639.1]
GT94 (2): QNO21_00140 [WIM22487.1]; QNO21_02915 [WIM23005.1]
GT119 (1): QNO21_00110 [WIM22482.1]
GTnc (3): QNO21_03020 [WIM23026.1]; QNO21_03065 [WIM23035.1]; QNO21_02895 [WIM23001.1]
CE7 (1): QNO21_02465 [WIM22921.1]
CE9 (1): QNO21_02490 (NagA) [WIM22926.1]
CE12 (1): QNO21_13270 [WIM22068.1]
CBM48+GH13 (3): QNO21_01360 (GlgX) [WIM22713.1]; QNO21_01370 (TreZ) [WIM22715.1]; QNO21_07005 (GlgB) [WIM23758.1]
CBM50+CBM50+CBM50+GH184 (1): QNO21_04770 [WIM23349.1]
CBM57 (1): QNO21_00165 [WIM22491.1]

Together, these records describe Microbacterium sp. zg-Y818.